Fatty acid biosynthesis in Aedes aegypti

Class: Lipid metabolism. Proteins placed by automatic annotation (unreviewed entries).

Member: 3-hydroxyacyl-[acyl-carrier-protein] dehydratase (EC 4.2.1.59); 3-oxoacyl-[acyl-carrier-protein] reductase (EC 1.1.1.100); beta-ketoacyl-[acyl-carrier-protein] synthase I (EC 2.3.1.41); enoyl-[acyl-carrier-protein] reductase (NADPH, Re-specific) (EC 1.3.1.39); enoyl-[acyl-carrier-protein] reductase (EC 1.3.1.104); oleoyl-[acyl-carrier-protein] hydrolase (EC 3.1.2.14); [acyl-carrier-protein] S-acetyltransferase (EC 2.3.1.38). Genes: 5568814 (A0A1S4EY19)
  a (3R)-hydroxyacyl-[ACP] = a (2E)-enoyl-[ACP] + H2O [RHEA:13097]
  (3R)-hydroxydecanoyl-[ACP] = (2E)-decenoyl-[ACP] + H2O [RHEA:41860]
  a (3R)-hydroxyacyl-[ACP] + NADP(+) = a 3-oxoacyl-[ACP] + NADPH + H(+) [RHEA:17397]
  a fatty acyl-[ACP] + malonyl-[ACP] + H(+) = a 3-oxoacyl-[ACP] + holo-[ACP] + CO2 [RHEA:22836]
  dodecanoyl-[ACP] + malonyl-[ACP] + H(+) = 3-oxotetradecanoyl-[ACP] + holo-[ACP] + CO2 [RHEA:41884]
  octanoyl-[ACP] + malonyl-[ACP] + H(+) = 3-oxodecanoyl-[ACP] + holo-[ACP] + CO2 [RHEA:41852]
  hexanoyl-[ACP] + malonyl-[ACP] + H(+) = 3-oxooctanoyl-[ACP] + holo-[ACP] + CO2 [RHEA:41836]
  decanoyl-[ACP] + malonyl-[ACP] + H(+) = 3-oxododecanoyl-[ACP] + holo-[ACP] + CO2 [RHEA:41868]
  tetradecanoyl-[ACP] + malonyl-[ACP] + H(+) = 3-oxohexadecanoyl-[ACP] + holo-[ACP] + CO2 [RHEA:41900]
  butanoyl-[ACP] + malonyl-[ACP] + H(+) = 3-oxohexanoyl-[ACP] + holo-[ACP] + CO2 [RHEA:41820]
  a 2,3-saturated acyl-[ACP] + NADP(+) = a (2E)-enoyl-[ACP] + NADPH + H(+) [RHEA:22564]
  (3R)-hydroxyhexadecanoyl-[ACP] = (2E)-hexadecenoyl-[ACP] + H2O [RHEA:41908]
  (2E)-butenoyl-[ACP] + NADPH + H(+) = butanoyl-[ACP] + NADP(+) [RHEA:41812]
  (3R)-hydroxyoctanoyl-[ACP] = (2E)-octenoyl-[ACP] + H2O [RHEA:41844]
  3-oxohexadecanoyl-[ACP] + NADPH + H(+) = (3R)-hydroxyhexadecanoyl-[ACP] + NADP(+) [RHEA:41904]
  3-oxobutanoyl-[ACP] + NADPH + H(+) = (3R)-hydroxybutanoyl-[ACP] + NADP(+) [RHEA:41804]
  (3R)-hydroxydodecanoyl-[ACP] = (2E)-dodecenoyl-[ACP] + H2O [RHEA:41876]
  (3R)-hydroxybutanoyl-[ACP] = (2E)-butenoyl-[ACP] + H2O [RHEA:41808]
  3-oxohexanoyl-[ACP] + NADPH + H(+) = (3R)-hydroxyhexanoyl-[ACP] + NADP(+) [RHEA:41824]
  hexadecanoyl-[ACP] + malonyl-[ACP] + H(+) = 3-oxooctadecanoyl-[ACP] + holo-[ACP] + CO2 [RHEA:41916]
  (3R)-hydroxyhexanoyl-[ACP] = (2E)-hexenoyl-[ACP] + H2O [RHEA:41828]
  3-oxodecanoyl-[ACP] + NADPH + H(+) = (3R)-hydroxydecanoyl-[ACP] + NADP(+) [RHEA:41856]
  3-oxooctanoyl-[ACP] + NADPH + H(+) = (3R)-hydroxyoctanoyl-[ACP] + NADP(+) [RHEA:41840]
  (3R)-hydroxytetradecanoyl-[ACP] = (2E)-tetradecenoyl-[ACP] + H2O [RHEA:41892]
  3-oxododecanoyl-[ACP] + NADPH + H(+) = (3R)-hydroxydodecanoyl-[ACP] + NADP(+) [RHEA:41872]
  (2E)-octadecenoyl-[ACP] + NADPH + H(+) = octadecanoyl-[ACP] + NADP(+) [RHEA:41928]
  (2E)-tetradecenoyl-[ACP] + NADPH + H(+) = tetradecanoyl-[ACP] + NADP(+) [RHEA:41896]
  (2E)-octenoyl-[ACP] + NADPH + H(+) = octanoyl-[ACP] + NADP(+) [RHEA:41848]
  (3R)-hydroxyoctadecanoyl-[ACP] = (2E)-octadecenoyl-[ACP] + H2O [RHEA:41924]
  (2E)-hexenoyl-[ACP] + NADPH + H(+) = hexanoyl-[ACP] + NADP(+) [RHEA:41832]
  (2E)-hexadecenoyl-[ACP] + NADPH + H(+) = hexadecanoyl-[ACP] + NADP(+) [RHEA:41912]
  acetyl-[ACP] + malonyl-[ACP] + H(+) = 3-oxobutanoyl-[ACP] + holo-[ACP] + CO2 [RHEA:41800]
  3-oxotetradecanoyl-[ACP] + NADPH + H(+) = (3R)-hydroxytetradecanoyl-[ACP] + NADP(+) [RHEA:41888]
  (2E)-decenoyl-[ACP] + NADPH + H(+) = decanoyl-[ACP] + NADP(+) [RHEA:41864]
  (2E)-dodecenoyl-[ACP] + NADPH + H(+) = dodecanoyl-[ACP] + NADP(+) [RHEA:41880]
  tetradecanoyl-[ACP] + H2O = tetradecanoate + holo-[ACP] + H(+) [RHEA:30123]
  hexadecanoyl-[ACP] + H2O = hexadecanoate + holo-[ACP] + H(+) [RHEA:41932]
  holo-[ACP] + acetyl-CoA = acetyl-[ACP] + CoA [RHEA:41788]
  3-oxooctadecanoyl-[ACP] + NADPH + H(+) = (3R)-hydroxyoctadecanoyl-[ACP] + NADP(+) [RHEA:41920]
Member: 3-hydroxyacyl-[acyl-carrier-protein] dehydratase (EC 4.2.1.59); 3-oxoacyl-[acyl-carrier-protein] reductase (EC 1.1.1.100); beta-ketoacyl-[acyl-carrier-protein] synthase I (EC 2.3.1.41); enoyl-[acyl-carrier-protein] reductase (NADPH, Re-specific) (EC 1.3.1.39); enoyl-[acyl-carrier-protein] reductase (EC 1.3.1.104); [acyl-carrier-protein] S-acetyltransferase (EC 2.3.1.38); oleoyl-[acyl-carrier-protein] hydrolase (EC 3.1.2.14). Genes: 5570229 (A0A1S4FIT0)
  a (3R)-hydroxyacyl-[ACP] = a (2E)-enoyl-[ACP] + H2O [RHEA:13097]
  (3R)-hydroxydecanoyl-[ACP] = (2E)-decenoyl-[ACP] + H2O [RHEA:41860]
  a (3R)-hydroxyacyl-[ACP] + NADP(+) = a 3-oxoacyl-[ACP] + NADPH + H(+) [RHEA:17397]
  a fatty acyl-[ACP] + malonyl-[ACP] + H(+) = a 3-oxoacyl-[ACP] + holo-[ACP] + CO2 [RHEA:22836]
  dodecanoyl-[ACP] + malonyl-[ACP] + H(+) = 3-oxotetradecanoyl-[ACP] + holo-[ACP] + CO2 [RHEA:41884]
  tetradecanoyl-[ACP] + malonyl-[ACP] + H(+) = 3-oxohexadecanoyl-[ACP] + holo-[ACP] + CO2 [RHEA:41900]
  hexanoyl-[ACP] + malonyl-[ACP] + H(+) = 3-oxooctanoyl-[ACP] + holo-[ACP] + CO2 [RHEA:41836]
  octanoyl-[ACP] + malonyl-[ACP] + H(+) = 3-oxodecanoyl-[ACP] + holo-[ACP] + CO2 [RHEA:41852]
  decanoyl-[ACP] + malonyl-[ACP] + H(+) = 3-oxododecanoyl-[ACP] + holo-[ACP] + CO2 [RHEA:41868]
  butanoyl-[ACP] + malonyl-[ACP] + H(+) = 3-oxohexanoyl-[ACP] + holo-[ACP] + CO2 [RHEA:41820]
  a 2,3-saturated acyl-[ACP] + NADP(+) = a (2E)-enoyl-[ACP] + NADPH + H(+) [RHEA:22564]
  (3R)-hydroxyhexadecanoyl-[ACP] = (2E)-hexadecenoyl-[ACP] + H2O [RHEA:41908]
  (3R)-hydroxydodecanoyl-[ACP] = (2E)-dodecenoyl-[ACP] + H2O [RHEA:41876]
  (2E)-butenoyl-[ACP] + NADPH + H(+) = butanoyl-[ACP] + NADP(+) [RHEA:41812]
  3-oxobutanoyl-[ACP] + NADPH + H(+) = (3R)-hydroxybutanoyl-[ACP] + NADP(+) [RHEA:41804]
  3-oxohexadecanoyl-[ACP] + NADPH + H(+) = (3R)-hydroxyhexadecanoyl-[ACP] + NADP(+) [RHEA:41904]
  (3R)-hydroxyoctanoyl-[ACP] = (2E)-octenoyl-[ACP] + H2O [RHEA:41844]
  (3R)-hydroxyhexanoyl-[ACP] = (2E)-hexenoyl-[ACP] + H2O [RHEA:41828]
  3-oxodecanoyl-[ACP] + NADPH + H(+) = (3R)-hydroxydecanoyl-[ACP] + NADP(+) [RHEA:41856]
  (3R)-hydroxytetradecanoyl-[ACP] = (2E)-tetradecenoyl-[ACP] + H2O [RHEA:41892]
  3-oxohexanoyl-[ACP] + NADPH + H(+) = (3R)-hydroxyhexanoyl-[ACP] + NADP(+) [RHEA:41824]
  hexadecanoyl-[ACP] + malonyl-[ACP] + H(+) = 3-oxooctadecanoyl-[ACP] + holo-[ACP] + CO2 [RHEA:41916]
  3-oxooctanoyl-[ACP] + NADPH + H(+) = (3R)-hydroxyoctanoyl-[ACP] + NADP(+) [RHEA:41840]
  (3R)-hydroxybutanoyl-[ACP] = (2E)-butenoyl-[ACP] + H2O [RHEA:41808]
  (2E)-decenoyl-[ACP] + NADPH + H(+) = decanoyl-[ACP] + NADP(+) [RHEA:41864]
  (2E)-dodecenoyl-[ACP] + NADPH + H(+) = dodecanoyl-[ACP] + NADP(+) [RHEA:41880]
  acetyl-[ACP] + malonyl-[ACP] + H(+) = 3-oxobutanoyl-[ACP] + holo-[ACP] + CO2 [RHEA:41800]
  3-oxotetradecanoyl-[ACP] + NADPH + H(+) = (3R)-hydroxytetradecanoyl-[ACP] + NADP(+) [RHEA:41888]
  (2E)-octadecenoyl-[ACP] + NADPH + H(+) = octadecanoyl-[ACP] + NADP(+) [RHEA:41928]
  (2E)-octenoyl-[ACP] + NADPH + H(+) = octanoyl-[ACP] + NADP(+) [RHEA:41848]
  (3R)-hydroxyoctadecanoyl-[ACP] = (2E)-octadecenoyl-[ACP] + H2O [RHEA:41924]
  (2E)-tetradecenoyl-[ACP] + NADPH + H(+) = tetradecanoyl-[ACP] + NADP(+) [RHEA:41896]
  3-oxododecanoyl-[ACP] + NADPH + H(+) = (3R)-hydroxydodecanoyl-[ACP] + NADP(+) [RHEA:41872]
  holo-[ACP] + acetyl-CoA = acetyl-[ACP] + CoA [RHEA:41788]
  tetradecanoyl-[ACP] + H2O = tetradecanoate + holo-[ACP] + H(+) [RHEA:30123]
  3-oxooctadecanoyl-[ACP] + NADPH + H(+) = (3R)-hydroxyoctadecanoyl-[ACP] + NADP(+) [RHEA:41920]
  (2E)-hexenoyl-[ACP] + NADPH + H(+) = hexanoyl-[ACP] + NADP(+) [RHEA:41832]
  (2E)-hexadecenoyl-[ACP] + NADPH + H(+) = hexadecanoyl-[ACP] + NADP(+) [RHEA:41912]
  hexadecanoyl-[ACP] + H2O = hexadecanoate + holo-[ACP] + H(+) [RHEA:41932]
Member: very-long-chain (3R)-3-hydroxyacyl-CoA dehydratase (EC 4.2.1.134). Genes: 5566159 (Q17AR4), 5566155 (A0A6I8U8C0)
  a very-long-chain (3R)-3-hydroxyacyl-CoA = a very-long-chain (2E)-enoyl-CoA + H2O [RHEA:45812]
Other members. Genes: 5573417 (Q17JB6)
